Pathway: beta-Alanine metabolism - Rhizobium laguerreae
KEGG pathway rlw00410
Organism: Rhizobium laguerreae (Prokaryotes > Bacteria > Alphaproteobacteria > Rhizobium)
Derived from the reference map by orthology, which does not show that the pathway is active here.
Class: Metabolism > Metabolism of other amino acids

[Pyrimidine degradation, uracil => beta-alanine, thymine => 3-aminoisobutanoate (module M00046, complete in this genome)]
1) Uracil <=> 5,6-Dihydrouracil. 5,6-Dihydrouracil + NAD+ <=> Uracil + NADH + H+ (R00977, EC 1.3.1.1). Catalysed by dihydropyrimidine dehydrogenase (NAD+) subunit PreT: RlegWSM1455_16465; dihydropyrimidine dehydrogenase (NAD+) subunit PreA: preA (RlegWSM1455_16470).
2) 5,6-Dihydrouracil <=> 3-Ureidopropionate. 5,6-Dihydrouracil + H2O <=> 3-Ureidopropionate (R02269, EC 3.5.2.2). Catalysed by dihydropyrimidinase: hydA (RlegWSM1455_16565).
3) 3-Ureidopropionate <=> beta-Alanine. 3-Ureidopropionate + H2O <=> beta-Alanine + CO2 + Ammonia (R00905, EC 3.5.1.6). Catalysed by beta-ureidopropionase / N-carbamoyl-L-amino-acid hydrolase: RlegWSM1455_16555, RlegWSM1455_23885.
4) New starting compound: Thymine => (R)-5,6-Dihydrothymine. (R)-5,6-Dihydrothymine + NAD+ <=> Thymine + NADH + H+ (R11026, EC 1.3.1.1). Catalysed by dihydropyrimidine dehydrogenase (NAD+) subunit PreT: RlegWSM1455_16465; dihydropyrimidine dehydrogenase (NAD+) subunit PreA: preA.
5) (R)-5,6-Dihydrothymine => (R)-3-Ureidoisobutyrate. (R)-5,6-Dihydrothymine + H2O <=> (R)-3-Ureidoisobutyrate (R03055, EC 3.5.2.2). Catalysed by dihydropyrimidinase: hydA.
6) (R)-3-Ureidoisobutyrate => (R)-3-Amino-2-methylpropanoate. (R)-3-Ureidoisobutyrate + H2O <=> (R)-3-Amino-2-methylpropanoate + CO2 + Ammonia (R04666, EC 3.5.1.6). Catalysed by beta-ureidopropionase / N-carbamoyl-L-amino-acid hydrolase: RlegWSM1455_16555, RlegWSM1455_23885.

[Further reactions]
  Propanoyl-CoA <=> Propenoyl-CoA. Electron-transferring flavoprotein + Propanoyl-CoA <=> Reduced electron-transferring flavoprotein + Propenoyl-CoA (R04432, EC 1.3.8.1). Catalysed by butyryl-CoA dehydrogenase: RlegWSM1455_33300.
  Propenoyl-CoA <=> 3-Hydroxypropionyl-CoA. 3-Hydroxypropionyl-CoA <=> Propenoyl-CoA + H2O (R03045, EC 4.2.1.17). Catalysed by enoyl-CoA hydratase: RlegWSM1455_23915; 3-hydroxyacyl-CoA dehydrogenase / enoyl-CoA hydratase / 3-hydroxybutyryl-CoA epimerase: RlegWSM1455_01135.
  3-Oxopropanoate => Acetyl-CoA. 3-Oxopropanoate + CoA + NAD+ <=> Acetyl-CoA + CO2 + NADH + H+ (R00705, EC 1.2.1.18, 1.2.1.27). Catalysed by malonate-semialdehyde dehydrogenase (acetylating) / methylmalonate-semialdehyde dehydrogenase: RlegWSM1455_02020.
  3-Oxopropanoate => Acetyl-CoA. 3-Oxopropanoate + CoA + NADP+ <=> Acetyl-CoA + CO2 + NADPH + H+ (R00706, EC 1.2.1.18). Catalysed by malonate-semialdehyde dehydrogenase (acetylating) / methylmalonate-semialdehyde dehydrogenase: RlegWSM1455_02020.
  3-Oxopropanoate <=> beta-Alanine. L-Alanine + 3-Oxopropanoate <=> Pyruvate + beta-Alanine (R00907, EC 2.6.1.18). Catalysed by beta-alanine--pyruvate transaminase: RlegWSM1455_15545, RlegWSM1455_25905.
  beta-Alanine <=> 3-Oxopropanoate. beta-Alanine + 2-Oxoglutarate <=> 3-Oxopropanoate + L-Glutamate (R00908, EC 2.6.1.19). Catalysed by 4-aminobutyrate aminotransferase: RlegWSM1455_21955.
  beta-Alanine => Pantothenate. ATP + (R)-Pantoate + beta-Alanine <=> AMP + Diphosphate + Pantothenate (R02473, EC 6.3.2.1). Catalysed by pantoate--beta-alanine ligase: panC (RlegWSM1455_25565).
  Malonyl-CoA => Acetyl-CoA. Malonyl-CoA <=> Acetyl-CoA + CO2 (R00233, EC 4.1.1.9). Catalysed by malonyl-CoA decarboxylase: RlegWSM1455_02960.
  3-Aminopropanal => beta-Alanine. 3-Aminopropanal + NAD+ + H2O <=> beta-Alanine + NADH + H+ (R00904, EC 1.2.1.3). Catalysed by aldehyde dehydrogenase (NAD+): RlegWSM1455_28435, RlegWSM1455_11470.
  4-Aminobutyraldehyde => 4-Aminobutanoate. 4-Aminobutyraldehyde + NAD+ + H2O <=> 4-Aminobutanoate + NADH + H+ (R02549, EC 1.2.1.19, 1.2.1.3). Catalysed by aldehyde dehydrogenase (NAD+): RlegWSM1455_28435, RlegWSM1455_11470; aminobutyraldehyde dehydrogenase: RlegWSM1455_18820.
  1,3-Diaminopropane => 3-Aminopropanal. 1,3-Diaminopropane + Oxygen + H2O <=> 3-Aminopropanal + Ammonia + Hydrogen peroxide (R03139, EC 1.4.3.21). Catalysed by primary-amine oxidase: RlegWSM1455_12970.

[Modules complete in this genome]
  Pyrimidine degradation, uracil => beta-alanine, thymine => 3-aminoisobutanoate (M00046)
